Organism: Solanum lycopersicum
Source: MapMan bin assignment (MapMan store resource 539)

Genes assigned to this bin (5):
- LOC101246802 (homeobox-leucine zipper protein ATHB-15)
- LOC101257548 (homeobox-leucine zipper protein ATHB-15)
- Solyc08g066500
- LOC101259910 (homeobox-leucine zipper protein REVOLUTA)
- LOC101268331 (homeobox-leucine zipper protein ATHB-14-like)

MapMan bin: RNA biosynthesis > transcriptional regulation > Homeobox  transcription factor superfamily > transcription factor (HD-ZIP III)
Identifier: 15.5.3.2
Parent bin: RNA biosynthesis > transcriptional regulation > Homeobox  transcription factor superfamily
